Hydrolases: acting on peptide bonds (peptidases) (EC 3.4) in the metabolic network seed_Seed224324_1 of Aquifex aeolicus (strain VF5)

- RXN0-6974.c (rxn12635): glycyl-L-methionine + H2O <=> glycine + L-methionine [cytoplasm]. Genes: peg.1452 or peg.64. EC 3.4.13.18
- RXN0-6976.c (rxn12639): L-alanine + L-glutamine <=> L-alanyl-L-glutamine + H2O [cytoplasm]. Genes: peg.1452 or peg.64. EC 3.4.13.18
- RXN0-6977.c (rxn12641): L-alanine + glycine <=> L-alanylglycine + H2O [cytoplasm]. Genes: peg.1452 or peg.64. EC 3.4.11.1, 3.4.11.2, 3.4.13.18, 3.4.13.19
- RXN0-6978.c (rxn12642): L-alanine + L-histidine <=> L-alanyl-L-histidine + H2O [cytoplasm]. Genes: peg.1452 or peg.64. EC 3.4.13.18
- RXN0-6983.c (rxn12646): glycyl-L-glutamine + H2O <=> glycine + L-glutamine [cytoplasm]. Genes: peg.1452 or peg.64. EC 3.4.13.18
- Gly-Cys aminopeptidase (rxn12844): glycine + L-cysteine <=> Gly-Cys + H2O [cytoplasm]. Genes: peg.1452 or peg.64. EC 3.4.11.2
- Gly-Try aminopeptidase (rxn12847): L-tyrosine + glycine <=> Gly-Tyr + H2O [cytoplasm]. Genes: peg.1452 or peg.64. EC 3.4.11.2
- Gly-Phe aminopeptidase (rxn12846): glycine + L-phenylalanine <=> Gly-Phe + H2O [cytoplasm]. Genes: peg.1452 or peg.64. EC 3.4.11.2
- RXN0-6975.c (rxn12633): L-alanine + L-aspartate <=> L-alanyl-L-aspartate + H2O [cytoplasm]. Genes: peg.1452 or peg.64. EC 3.4.13.18
- RXN0-6979.c (rxn12643): L-alanine + L-leucine <=> L-alanyl-L-leucine + H2O [cytoplasm]. Genes: peg.1452 or peg.64. EC 3.4.13.18
- RXN0-6987.c (rxn12637): L-aspartate + glycine <=> glycyl-L-aspartate + H2O [cytoplasm]. Genes: peg.1452 or peg.64. EC 3.4.13.18
- Gly-Leu aminopeptidase (rxn12845): L-leucine + glycine <=> glycyl-L-leucine + H2O [cytoplasm]. Genes: peg.1452 or peg.64. EC 3.4.11.2
- L-cysteinylglycine dipeptidase (rxn00650): L-cysteinylglycine + H2O <=> glycine + L-cysteine [cytoplasm]. Genes: peg.1452 or peg.64. EC 3.4.11.1, 3.4.11.2, 3.4.11.23, 3.4.13.18
